Complex: Predicted complex ABCC3-DUSP29-KLRK1
Organism: Homo sapiens
Complex Portal accession: CPX-10720

Components:
ABCC3 (ATP-binding cassette sub-family C member 3, UniProt O15438)
KLRK1 (NKG2-D type II integral membrane protein, UniProt P26718)
DUSP29 (Dual specificity phosphatase 29, UniProt Q68J44)

hu.MAP: huMAP3_00672.1
Evidence: machine learning method evidence used in automatic assertion (ECO:0008004)